7,8-dihydroneopterin triphosphate biosynthesis in Mytilinidion resinicola

Class: Cofactor biosynthesis. Proteins placed by automatic annotation (unreviewed entries).

Other members. Genes: BDZ99DRAFT_81158 (A0A6A6YG06), BDZ99DRAFT_376619 (A0A6A6Z540)
